One subsystem of EMBL GEMs Myroides injenensis M09 0166, a genome-scale metabolic model of Myroides injenensis M09 0166: 4 reactions and 3 genes.
The model file names no subsystems; reactions are grouped by the subsystem or pathway that their identifiers have in BiGG, VMH, KEGG or MetaCyc, so a group may be only a fragment of its pathway.

reaction | equation | compartment | EC | gene rule | PMID
Dihydrodipicolinate reductase (NADH) reversible | 2,3-Dihydrodipicolinate + H+ + Nicotinamide adenine dinucleotide - reduced <=> Nicotinamide adenine dinucleotide + 2,3,4,5-Tetrahydrodipicolinate | cytosol | 1.3.1.26 | WP_010255801.1 | -
L-2,3,4,5-tetrahydrodipicolinate N2-acetyltransferase | Acetyl-CoA + H2O + 2,3,4,5-Tetrahydrodipicolinate => Coenzyme A + N-Acetyl-L-2-amino-6-oxopimelate | cytosol | 2.3.1.89 | WP_010252540.1 | -
E N-acetyl-L,L-diaminopimelate aminotransferase | L-Glutamate + N-Acetyl-L-2-amino-6-oxopimelate <=> 2-Oxoglutarate + N6-Acetyl-LL-2,6-diaminoheptanedioate | cytosol | 2.6.1.- | WP_010253569.1 | -
N-acetyl-L,L-diaminopimelate deacetylase | H2O + N6-Acetyl-LL-2,6-diaminoheptanedioate <=> LL-2,6-Diaminoheptanedioate + Acetate | cytosol | 3.5.1.47 | - | -

Genes: WP_010253569.1, WP_010255801.1, WP_010252540.1

Subsystem: Lysine biosynthesis